One subsystem of Gemmobacter-aquarius (paromita98/RECONSTRUCTION-OF-GENOME-SCALE-METABOLIC-MODEL), a genome-scale metabolic model of Paragemmobacter aquarius: 7 reactions and 2 genes.

1. L-Cysteine hydrogen-sulfide-lyase (deaminating; pyruvate-forming), EC 4.4.1.1, 4.2.1.15
   H2O + L-Cysteine => H+ + Pyruvate + NH3 + H2S  (cytosol)
   Genes: NZ_CP028918_1_2382662_2381643 or NZ_CP028918_1_3195587_3194559

2. L-Cystine L-Cysteine-lyase (deaminating), EC 4.4.1.1, 4.2.1.15
   H2O + L-Cystine <=> Pyruvate + NH3 + Thiocysteine  (cytosol)
   Genes: NZ_CP028918_1_2382662_2381643 or NZ_CP028918_1_3195587_3194559

3. Cystathionine L-homocysteine-lyase (deaminating), EC 4.4.1.13, 4.4.1.6, 4.4.1.8
   H2O + Cystathionine => Pyruvate + NH3 + Homocysteine  (cytosol)

4. Selenocystathionine L-homocysteine-lyase (deaminating), EC 4.4.1.13, 4.4.1.6, 4.4.1.8
   H2O + Selenocystathionine => Pyruvate + NH3 + Selenohomocysteine  (cytosol)

5. S-Alkyl-L-cysteine alkylthiol-lyase (deaminating), EC 4.4.1.13, 4.4.1.6, 4.4.1.8
   H2O + H+ + S-Alkyl-L-cysteine => Pyruvate + NH3 + Alkyl thiol  (cytosol)

6. RS-CH2-CH(NH3+)COO- thiol-lyase (deaminating), EC 4.4.1.13, 4.4.1.6, 4.4.1.8
   H2O + H+ + S-Aryl-L-cysteine => Pyruvate + NH3 + RSH  (cytosol)

7. L-cystathionine L-homocysteine-lyase (deaminating; pyruvate-forming), EC 4.4.1.13, 4.4.1.6, 4.4.1.8
   H2O + (2R)-2-azaniumyl-4-{[(2R)-2-azaniumyl-2-carboxylatoethyl]sulfanyl}butanoate => Pyruvate + NH3 + Homocysteine  (cytosol)

Subsystem: glucosinolate biosynthesis from pentahomomethionine